Organism: Oryza sativa Kitaake
Source: MapMan bin assignment (PLAZA 5.0)

Genes assigned to this bin (2):
- OsKitaake04g255100
- OsKitaake08g071800

MapMan bin: Protein homeostasis > ubiquitin-proteasome system > 26S proteasome > 19S regulatory particle > non-ATPase components > regulatory component RPN2
Identifier: 19.2.5.2.2.2
Parent bin: Protein homeostasis > ubiquitin-proteasome system > 26S proteasome > 19S regulatory particle > non-ATPase components
